One subsystem of EMBL GEMs Oceanospirillum linum ATCC 11336, a genome-scale metabolic model of Oceanospirillum linum ATCC 11336: 11 reactions and 6 genes.
The model file names no subsystems; reactions are grouped by the subsystem or pathway that their identifiers have in BiGG, VMH, KEGG or MetaCyc, so a group may be only a fragment of its pathway.

1. Murein D,D-carboxypeptidase (murein5p3p) (periplasm), EC 3.4.16.4
   H2O + Two linked disacharide pentapeptide and tripeptide murein units (uncrosslinked, middle of chain) -> D-Alanine + Two linked disacharide tetrapeptide and tripeptide murein units (uncrosslinked, middle of chain)  (periplasm)
   Genes: WP_078320349.1

2. Murein L,D-carboxypeptidase (murein4p3p) (periplasm), EC 3.4.17.13
   H2O + Two linked disacharide tetrapeptide and tripeptide murein units (uncrosslinked, middle of chain) -> D-Alanine + Two linked disacharide tripeptide murein units (uncrosslinked, middle of chain)  (periplasm)

3. Murein polymerizing transglycosylase
   2 Undecaprenyl-diphospho-N-acetylmuramoyl-(N-acetylglucosamine)-L-ala-D-glu-meso-2,6-diaminopimeloyl-D-ala-D-ala [cytosol] -> 2 H+ [cytosol] + 2 Undecaprenyl diphosphate [cytosol] + Two linked disacharide pentapeptide murein units (uncrosslinked, middle of chain) [periplasm]
   Genes: WP_077243298.1 or WP_078320696.1 or (WP_077243298.1 and WP_078319496.1) or (WP_078319496.1 and WP_078320696.1)

4. Murein crosslinking transpeptidase 1A:(A2pm->D-ala) (periplasm)
   Two linked disacharide pentapeptide murein units (uncrosslinked, middle of chain) -> D-Alanine + Two disacharide linked murein units, pentapeptide crosslinked tetrapeptide (A2pm->D-ala) (middle of chain)  (periplasm)
   Genes: WP_077242866.1 or WP_078320346.1 or WP_078320696.1

5. Murein D,D-carboxypeptidase (murein5px4p) (periplasm), EC 3.4.16.4
   H2O + Two disacharide linked murein units, pentapeptide crosslinked tetrapeptide (A2pm->D-ala) (middle of chain) -> D-Alanine + Two disacharide linked murein units, tetrapeptide corsslinked tetrapeptide (A2pm->D-ala) (middle of chain)  (periplasm)
   Genes: WP_078320349.1

6. Murein crosslinking transpeptidase 1B:(A2pm->A2pm) (periplasm)
   Two linked disacharide pentapeptide murein units (uncrosslinked, middle of chain) -> D-Alanyl-D-alanine + Two disacharide linked murein units, pentapeptide corsslinked tripeptide (A2pm->A2pm) (middle of chain)  (periplasm)
   Genes: WP_078320696.1

7. Murein D,D-carboxypeptidase (murein5p5p) (periplasm), EC 3.4.16.4
   H2O + Two linked disacharide pentapeptide murein units (uncrosslinked, middle of chain) -> D-Alanine + Two linked disacharide pentapeptide and tetrapeptide murein units (uncrosslinked, middle of chain)  (periplasm)
   Genes: WP_078320349.1

8. Murein D,D-carboxypeptidase (murein5p4p) (periplasm), EC 3.4.16.4
   H2O + Two linked disacharide pentapeptide and tetrapeptide murein units (uncrosslinked, middle of chain) -> D-Alanine + Two linked disacharide tetrapeptide murein units (uncrosslinked, middle of chain)  (periplasm)
   Genes: WP_078320349.1

9. Murein polymerizing transglycosylase 2 (three linked units)
   Undecaprenyl-diphospho-N-acetylmuramoyl-(N-acetylglucosamine)-L-ala-D-glu-meso-2,6-diaminopimeloyl-D-ala-D-ala [cytosol] + Two linked disacharide pentapeptide murein units (uncrosslinked, middle of chain) [periplasm] -> H+ [cytosol] + Undecaprenyl diphosphate [cytosol] + Three linked disacharide pentapeptide murein units (uncrosslinked, middle of chain) [periplasm]
   Genes: WP_077243298.1 or WP_078320696.1 or (WP_077243298.1 and WP_078319496.1) or (WP_078319496.1 and WP_078320696.1)

10. Murein crosslinking transpeptidase 1A:(A2pm->D-ala) (periplasm)
   Three linked disacharide pentapeptide murein units (uncrosslinked, middle of chain) -> 2 D-Alanine + Three disacharide linked murein units (pentapeptide crosslinked tetrapeptide (A2pm->D-ala) tetrapeptide corsslinked tetrapeptide (A2pm->D-ala)) (middle of chain)  (periplasm)
   Genes: WP_077242866.1 or WP_078320346.1 or WP_078320696.1

11. Murein D,D-carboxypeptidase (murein5px4px4p) (periplasm), EC 3.4.16.4
   H2O + Three disacharide linked murein units (pentapeptide crosslinked tetrapeptide (A2pm->D-ala) tetrapeptide corsslinked tetrapeptide (A2pm->D-ala)) (middle of chain) -> D-Alanine + Three disacharide linked murein units (tetrapeptide crosslinked tetrapeptide (A2pm->D-ala) & tetrapeptide corsslinked tetrapeptide (A2pm->D-ala)) (middle of chain)  (periplasm)
   Genes: WP_078320349.1

Subsystem: Murein Biosynthesis